Polyprenyl Metabolism in Erythrobacter longus DSM 6997
Subsystem of EMBL GEMs Erythrobacter longus DSM 6997, a genome-scale metabolic model of Erythrobacter longus DSM 6997. It holds 3 reactions and 2 genes.
The model file names no subsystems; reactions are grouped by the subsystem or pathway that their identifiers have in BiGG, VMH, KEGG or MetaCyc, so a group may be only a fragment of its pathway.

- Farnesyl diphosphate + 7 Isopentenyl diphosphate => 7 Diphosphate + All trans Decaprenyl diphosphate in the cytosol. Decaprenyl synthase (EC 2.5.1.91), encoded by WP_051698820.1.
- Isopentenyl diphosphate + All trans Decaprenyl diphosphate => Diphosphate + Undecaprenyl diphosphate in the cytosol. Undecaprenyl-diphosphate synthase, encoded by WP_051698820.1.
- 2-C-methyl-D-erythritol 2,4-cyclodiphosphate + H+ => 1-hydroxy-2-methyl-2-(E)-butenyl 4-diphosphate + H2O in the cytosol. 2C-methyl-D-erythritol 2,4 cyclodiphosphate dehydratase, encoded by WP_034962069.1.